FMN biosynthesis in Letharia columbiana

Class: Cofactor biosynthesis. Proteins placed by automatic annotation (unreviewed entries).

Sub-pathway: FMN from riboflavin (ATP route)
Step 1 of 1: riboflavin kinase (EC 2.7.1.26). Genes: HO173_001666 (A0A8H6L934)
  riboflavin + ATP = FMN + ADP + H(+) [RHEA:14357]
